A KEGG organism pathway
Organism: Nicotiana sylvestris (wood tobacco) (Eukaryotes > Plants > Eudicots > Nightshade family)
Derived from the reference map by orthology, which does not show that the pathway is active here.

## Reaction sequence 1
1) Geranylgeranyl diphosphate <=> ent-Copalyl diphosphate (R02068, EC 5.5.1.13). Catalysed by ent-copalyl diphosphate synthase: 104217342, 104217889.
2) ent-Copalyl diphosphate => ent-Kaurene. ent-Copalyl diphosphate <=> ent-Kaurene + Diphosphate (R05092, EC 4.2.3.19). Catalysed by ent-kaurene synthase: 104222495.
3) ent-Kaurene => Kaur-16-en-18-ol. ent-Kaurene + [Reduced NADPH---hemoprotein reductase] + Oxygen <=> Kaur-16-en-18-ol + [Oxidized NADPH---hemoprotein reductase] + H2O (R06291, EC 1.14.14.86). Catalysed by ent-kaurene oxidase: 104230322.
4) Kaur-16-en-18-ol => Kaur-16-en-18-al. Kaur-16-en-18-ol + [Reduced NADPH---hemoprotein reductase] + Oxygen <=> Kaur-16-en-18-al + [Oxidized NADPH---hemoprotein reductase] + 2 H2O (R06292, EC 1.14.14.86). Catalysed by ent-kaurene oxidase: 104230322.
5) Kaur-16-en-18-al => Kaur-16-en-18-oic acid. Kaur-16-en-18-al + [Reduced NADPH---hemoprotein reductase] + Oxygen <=> Kaur-16-en-18-oic acid + [Oxidized NADPH---hemoprotein reductase] + H2O (R06293, EC 1.14.14.86). Catalysed by ent-kaurene oxidase: 104230322.
6) Kaur-16-en-18-oic acid => ent-7alpha-Hydroxykaur-16-en-19-oic acid. Kaur-16-en-18-oic acid + [Reduced NADPH---hemoprotein reductase] + Oxygen <=> ent-7alpha-Hydroxykaur-16-en-19-oic acid + [Oxidized NADPH---hemoprotein reductase] + H2O (R06294, EC 1.14.14.107). Catalysed by ent-kaurenoic acid monooxygenase: 104236038, 104249779.
7) ent-7alpha-Hydroxykaur-16-en-19-oic acid => Gibberellin A12 aldehyde. ent-7alpha-Hydroxykaur-16-en-19-oic acid + [Reduced NADPH---hemoprotein reductase] + Oxygen <=> Gibberellin A12 aldehyde + [Oxidized NADPH---hemoprotein reductase] + 2 H2O (R06295, EC 1.14.14.107). Catalysed by ent-kaurenoic acid monooxygenase: 104236038, 104249779.
8) Gibberellin A12 aldehyde => Gibberellin A12. Gibberellin A12 aldehyde + [Reduced NADPH---hemoprotein reductase] + Oxygen <=> Gibberellin A12 + [Oxidized NADPH---hemoprotein reductase] + H2O (R06297, EC 1.14.14.107). Catalysed by ent-kaurenoic acid monooxygenase: 104236038, 104249779.

## Reaction sequence 2
1) Gibberellin A12 => Gibberellin A15 open lactone. Gibberellin A12 + 2-Oxoglutarate + Oxygen <=> Gibberellin A15 open lactone + Succinate + CO2 (R06322, EC 1.14.11.12). Catalysed by gibberellin-44 dioxygenase: 104219759, 104222127, 104244437, 104247911.
2) Gibberellin A15 open lactone => Gibberellin A24. Gibberellin A15 open lactone + 2-Oxoglutarate + Oxygen <=> Gibberellin A24 + Succinate + CO2 + H2O (R06323, EC 1.14.11.12). Catalysed by gibberellin-44 dioxygenase: 104219759, 104222127, 104244437, 104247911.
3) Gibberellin A24 => Gibberellin A9. Gibberellin A24 <=> Gibberellin A9 + CO2 (R06326, EC 1.14.11.12). Catalysed by gibberellin-44 dioxygenase: 104219759, 104222127, 104244437, 104247911.
4) Gibberellin A9 => Gibberellin A4. Gibberellin A9 + 2-Oxoglutarate + Oxygen <=> Gibberellin A4 + Succinate + CO2 (R06336, EC 1.14.11.15). Catalysed by gibberellin 3beta-dioxygenase: 104221814, 104236571.
5) New starting compound: Gibberellin A53 => Gibberellin A44 diacid. Gibberellin A53 + 2-Oxoglutarate + Oxygen <=> Gibberellin A44 diacid + Succinate + CO2 (R05097, EC 1.14.11.12). Catalysed by gibberellin-44 dioxygenase: 104219759, 104222127, 104244437, 104247911.
6) Gibberellin A44 diacid => Gibberellin A19. Gibberellin A44 diacid + 2-Oxoglutarate + Oxygen <=> Gibberellin A19 + Succinate + CO2 + H2O (R03806, EC 1.14.11.12). Catalysed by gibberellin-44 dioxygenase: 104219759, 104222127, 104244437, 104247911.
7) Gibberellin A19 => Gibberellin A20. Gibberellin A19 + 2 2-Oxoglutarate + 2 Oxygen <=> Gibberellin A20 + 3 CO2 + 2 Succinate + H2O (R03807, EC 1.14.11.12). Catalysed by gibberellin-44 dioxygenase: 104219759, 104222127, 104244437, 104247911.
8) Gibberellin A20 => Gibberellin A1. Gibberellin A20 + 2-Oxoglutarate + Oxygen <=> Gibberellin A1 + Succinate + CO2 (R03009, EC 1.14.11.15). Catalysed by gibberellin 3beta-dioxygenase: 104221814, 104236571.

## Further reactions
* (E,E)-Geranyllinalool <=> (E,E)-4,8,12-Trimethyltrideca-1,3,7,11-tetraene. (E,E)-Geranyllinalool + [Reduced NADPH---hemoprotein reductase] + Oxygen <=> (E,E)-4,8,12-Trimethyltrideca-1,3,7,11-tetraene + But-3-en-2-one + [Oxidized NADPH---hemoprotein reductase] + 2 H2O (R10562, EC 1.14.14.58). Catalysed by trimethyltridecatetraene/dimethylnonatriene synthase: 104229803.
* ent-7alpha-Hydroxykaur-16-en-19-oic acid => 6beta,7beta-Dihydroxykaurenoic acid. ent-7alpha-Hydroxykaur-16-en-19-oic acid + [Reduced NADPH---hemoprotein reductase] + Oxygen <=> 6beta,7beta-Dihydroxykaurenoic acid + [Oxidized NADPH---hemoprotein reductase] + H2O (R06296, EC 1.14.14.107). Catalysed by ent-kaurenoic acid monooxygenase: 104236038, 104249779.
* Gibberellin A4 => Gibberellin A34. Gibberellin A4 + 2-Oxoglutarate + Oxygen <=> Gibberellin A34 + Succinate + CO2 (R06338, EC 1.14.11.13). Catalysed by gibberellin 2beta-dioxygenase: 104219484, 104219712, 104225428, 104226018, 104226992, 104228930, 104230688, 104232445, 104232885, 104235849, 104245217, 104246285, 104247953, 138878215.
* Gibberellin A34 <=> Gibberellin A34-catabolite (R06342, EC 1.14.11.13). Catalysed by gibberellin 2beta-dioxygenase: 104219484, 104219712, 104225428, 104226018, 104226992, 104228930, 104230688, 104232445, 104232885, 104235849, 104245217, 104246285, 104247953, 138878215.
* Gibberellin A1 => Gibberellin A8. Gibberellin A1 + 2-Oxoglutarate + Oxygen <=> Gibberellin A8 + Succinate + CO2 (R03008, EC 1.14.11.13). Catalysed by gibberellin 2beta-dioxygenase: 104219484, 104219712, 104225428, 104226018, 104226992, 104228930, 104230688, 104232445, 104232885, 104235849, 104245217, 104246285, 104247953, 138878215.
* Gibberellin A8 <=> Gibberellin A8-catabolite (R06345, EC 1.14.11.13). Catalysed by gibberellin 2beta-dioxygenase: 104219484, 104219712, 104225428, 104226018, 104226992, 104228930, 104230688, 104232445, 104232885, 104235849, 104245217, 104246285, 104247953, 138878215.
* Gibberellin A20 => Gibberellin A29. Gibberellin A20 + 2-Oxoglutarate + Oxygen <=> Gibberellin A29 + Succinate + CO2 (R03809, EC 1.14.11.13). Catalysed by gibberellin 2beta-dioxygenase: 104219484, 104219712, 104225428, 104226018, 104226992, 104228930, 104230688, 104232445, 104232885, 104235849, 104245217, 104246285, 104247953, 138878215.
* Gibberellin A29 <=> Gibberellin A29-catabolite (R06344, EC 1.14.11.13). Catalysed by gibberellin 2beta-dioxygenase: 104219484, 104219712, 104225428, 104226018, 104226992, 104228930, 104230688, 104232445, 104232885, 104235849, 104245217, 104246285, 104247953, 138878215.
* Gibberellin A9 => Gibberellin A51. Gibberellin A9 + 2-Oxoglutarate + Oxygen <=> Gibberellin A51 + Succinate + CO2 (R06337, EC 1.14.11.13). Catalysed by gibberellin 2beta-dioxygenase: 104219484, 104219712, 104225428, 104226018, 104226992, 104228930, 104230688, 104232445, 104232885, 104235849, 104245217, 104246285, 104247953, 138878215.
* Gibberellin A51 <=> Gibberellin A51-catabolite (R06343, EC 1.14.11.13). Catalysed by gibberellin 2beta-dioxygenase: 104219484, 104219712, 104225428, 104226018, 104226992, 104228930, 104230688, 104232445, 104232885, 104235849, 104245217, 104246285, 104247953, 138878215.

## Compounds on the reference map, across all species
Geranylgeranyl diphosphate; Gibberellin A1; Casbene; Gibberellin A3; Gibberellin A19; Gibberellin A20; Gibberellin A8; Pimaradiene; Abietate; Aphidicolin; ent-Copalyl diphosphate; ent-Kaurene; Aconitine; Veatchine; Gibberellin A12 aldehyde; Gibberellin A53; Gibberellin A44 diacid; Gibberellin A29; Paclitaxel; Ginkgolide A; Ferruginol; Geranylgeraniol; Isopimaric acid; Pisiferic acid; Sclareol; Stevioside; 10-Deacetylbaccatin III; Gibberellin A14 aldehyde; Gibberellin A51-catabolite; Gibberellin A29-catabolite; Gibberellin A12; Gibberellin A14; Gibberellin A37 open lactone; Gibberellin A15 open lactone; Gibberellin A24; Gibberellin A36; Gibberellin A9; Gibberellin A4; Gibberellin A51; 2,3-Dehydro-gibberellin A9; Gibberellin A7; Gibberellin A34; Gibberellin A34-catabolite; Gibberellin A8-catabolite; Gibberellin A5; Kaur-16-en-18-ol; Kaur-16-en-18-al; Kaur-16-en-18-oic acid; ent-7alpha-Hydroxykaur-16-en-19-oic acid; 6beta,7beta-Dihydroxykaurenoic acid; (+)-Sandaracopimaradiene; (-)-Abietadiene; Levopimaradiene; Neoabietadiene; Palustradiene; Abietinol; Levopimarinol; Neoabietinol; Neoabietal; Levopimarinal; Abietal; Levopimaric acid; Neoabietic acid; Aphidicolan-16beta-ol; Cembrene; Taxa-4(5),11(12)-diene; Taxa-4(20),11(12)-dien-5alpha-ol; Taxa-4(20),11(12)-dien-5alpha-yl acetate; Taxa-4(20),11(12)-dien-5alpha,13alpha-diol; Taxa-4(20),11(12)-dien-5alpha-acetoxy-10beta-ol; 10-Deacetyl-2-debenzoylbaccatin III; Baccatin III; Copalyl diphosphate; 9alpha-Copalyl diphosphate; Gibberellin A53 aldehyde; Palustric acid; Plaunotol; 3'-N-Debenzoyl-2'-deoxytaxol; 3'-N-Debenzoyltaxol; Momilactone A; 3beta-Hydroxy-9beta-pimara-7,15-diene-19,6beta-olide; Isopimara-7,15-diene; Palustradienol; Palustradienal; Isopimaradienol; Isopimaradienal; Stemar-13-ene; Stemod-13(17)-ene; 9beta-Pimara-7,15-diene; ent-Cassa-12,15-diene; ent-Pimara-8(14),15-diene; Fusicocca-2,10(14)-diene; Phyllocladan-16alpha-ol; ent-Isokaurene; ent-2alpha-Hydroxyisokaurene; 9beta-Pimara-7,15-dien-19-oate; ent-11beta-Hydroxycassa-12,15-diene; 10beta,14beta-Dihydroxytaxa-4(20),11-dien-5alpha-yl acetate; (13E)-Labda-7,13-dien-15-ol; (12E)-9alpha-Labda-8(17),12,14-triene; syn-Stemoden-19-oate; Copal-8-ol diphosphate; cis-Abienol; (E,E)-Geranyllinalool; (E,E)-4,8,12-Trimethyltrideca-1,3,7,11-tetraene; Miltiradiene; Abieta-8,11,13-triene; ent-Sandaracopimaradien-3beta-ol; Oryzalexin E; Oryzalexin D; ent-8alpha-Hydroxylabd-13-en-15-yl diphosphate; Nezukol; ent-13-epi-Manoyl oxide; (-)-Kolavenyl diphosphate; 11-Hydroxyferruginol; Carnosic acid; Salviol; Sugiol; 11-Hydroxysugiol; 11,20-Dihydroxysugiol; 9beta-Pimara-7,15-diene-3beta-ol; ent-3beta-Hydroxycassa-12,15-dien-2-one; 11,20-Dihydroxyferruginol; ent-2alpha,3alpha-Dihydroxyisokaurene

The pathway described above: Diterpenoid biosynthesis - Nicotiana sylvestris (wood tobacco)
KEGG pathway nsy00904
Class: Metabolism > Metabolism of terpenoids and polyketides

## Modules complete in this genome
* Gibberellin A12 biosynthesis, plants, GAPP => GA12 (M00927)
* Gibberellin A4/A1 biosynthesis, plants, GA12/GA53 => GA4/GA1 (M00928)

## Related pathways
* Terpenoid backbone biosynthesis
